Organism: Arabidopsis thaliana
Source: MapMan bin assignment (MapMan store resource 532)

Genes assigned to this bin (3):
- AT4G05590 (pyruvate carrier-like protein)
- AT4G14695 (Uncharacterized protein family (UPF0041))
- AT4G22310 (Uncharacterized protein family (UPF0041))

MapMan bin: Lipid metabolism > fatty acid metabolism > citrate shuttle > MPC pyruvate carrier complex > component MPC2
Identifier: 5.1.1.5.2
Parent bin: Lipid metabolism > fatty acid metabolism > citrate shuttle > MPC pyruvate carrier complex
